5-methoxycarbonylmethyl-2-thiouridine-tRNA biosynthesis in Fonsecaea multimorphosa CBS 102226

Class: tRNA modification. Proteins placed by automatic annotation (unreviewed entries).

Member: tRNA carboxymethyluridine synthase (EC 2.3.1.311). Genes: Z520_03818 (A0A0D2K2P6)
  uridine(34) in tRNA + acetyl-CoA + S-adenosyl-L-methionine + H2O = 5-(carboxymethyl)uridine(34) in tRNA + 5'-deoxyadenosine + L-methionine + CoA + 2 H(+) [RHEA:61020]
Other members. Genes: Z520_08760 (A0A0D2H1B9), Z520_07149 (A0A0D2H5B8), NCS6 (Z520_07309, A0A0D2H5R3), URM1 (Z520_06090, A0A0D2ILY7), Z520_00609 (A0A0D2J3H6), Z520_07408 (A0A0D2K104), NCS2 (Z520_00476, A0A0D2KJY6), Z520_06087 (A0A0D2KMV2)
